Galactose metabolism in Pasteurella testudinis DSM 23072

Class: Carbohydrate metabolism. Proteins placed by automatic annotation (unreviewed entries).

Member: galactokinase (EC 2.7.1.6). Genes: galK (SAMN05660772_01456, A0A1W1VAK8)
  alpha-D-galactose + ATP = alpha-D-galactose 1-phosphate + ADP + H(+) [RHEA:13553]
Member: UDP-glucose--hexose-1-phosphate uridylyltransferase (EC 2.7.7.12). Genes: SAMN05660772_01455 (A0A1W1V9R4)
  alpha-D-galactose 1-phosphate + UDP-alpha-D-glucose = alpha-D-glucose 1-phosphate + UDP-alpha-D-galactose [RHEA:13989]
Member: UDP-glucose 4-epimerase (EC 5.1.3.2). Genes: SAMN05660772_02546 (A0A1W1UXL7)
  UDP-alpha-D-glucose = UDP-alpha-D-galactose [RHEA:22168]
